Prostaglandin biosynthesis in Glareola pratincola

Class: Lipid metabolism. Proteins placed by automatic annotation (unreviewed entries).

Member: prostaglandin-E synthase (EC 5.3.99.3). Genes: Ptges2 (GLAPRA_R13217, A0A7L4M723)
  prostaglandin H2 = prostaglandin E2 [RHEA:12893]
  prostaglandin H2 = (12S)-hydroxy-(5Z,8E,10E)-heptadecatrienoate + malonaldehyde [RHEA:48644]
Member. Genes: Ptgs1 (GLAPRA_R07249, A0A7L4LQR4)
  (9Z,12Z)-octadecadienoate + AH2 + O2 = (13S)-hydroxy-(9Z,11E)-octadecadienoate + A + H2O [RHEA:75451]
  (9Z,12Z)-octadecadienoate + AH2 + O2 = (13R)-hydroxy-(9Z,11E)-octadecadienoate + A + H2O [RHEA:75455]
  (9Z,12Z)-octadecadienoate + AH2 + O2 = (9S)-hydroxy-(10E,12Z)-octadecadienoate + A + H2O [RHEA:75459]
  (9Z,12Z)-octadecadienoate + AH2 + O2 = (9R)-hydroxy-(10E,12Z)-octadecadienoate + A + H2O [RHEA:75447]
Member. Genes: Ptgs2 (GLAPRA_R13286, A0A7L4LQ89)
  (9Z,12Z)-octadecadienoate + AH2 + O2 = (9S)-hydroxy-(10E,12Z)-octadecadienoate + A + H2O [RHEA:75459]
  (9Z,12Z)-octadecadienoate + AH2 + O2 = (13S)-hydroxy-(9Z,11E)-octadecadienoate + A + H2O [RHEA:75451]
  (9Z,12Z)-octadecadienoate + AH2 + O2 = (13R)-hydroxy-(9Z,11E)-octadecadienoate + A + H2O [RHEA:75455]
  (9Z,12Z)-octadecadienoate + AH2 + O2 = (9R)-hydroxy-(10E,12Z)-octadecadienoate + A + H2O [RHEA:75447]
